Pectin degradation in Streptomyces griseorubiginosus

Class: Glycan metabolism. Proteins placed by automatic annotation (unreviewed entries).

Sub-pathway: 2-dehydro-3-deoxy-D-gluconate from pectin
Step 1 of 5: pectinesterase (EC 3.1.1.11). Genes: AQJ54_12185 (A0A124HYQ7)
  [(1->4)-alpha-D-galacturonosyl methyl ester](n) + n H2O = [(1->4)-alpha-D-galacturonosyl](n) + n methanol + n H(+) [RHEA:22380]
